Carbohydrate metabolism > sucrose metabolism > degradation > sucrose synthase
Cenchrus purpureus, MapMan bin assignment (PLAZA 5.0)

Identifier: 3.1.4.2
Parent bin: Carbohydrate metabolism > sucrose metabolism > degradation

Genes assigned to this bin (15):
- GWHGAORA016978
- GWHGAORA027455
- GWHGAORA027491
- GWHGAORA027823
- GWHGAORA027824
- GWHGAORA027845
- GWHGAORA028746
- GWHGAORA035202
- GWHGAORA035275
- GWHGAORA053260
- GWHGAORA055886
- GWHGAORA055899
- GWHGAORA056261
- GWHGAORA057832
- GWHGAORA061319
